Protein homeostasis > ubiquitin-proteasome system > membrane-associated protein degradation > chloroplast-associated protein degradation (CHLORAD) > protein retrotranslocase (SP2)
Eucalyptus grandis, MapMan bin assignment (PLAZA 5.0)

Identifier: 19.2.4.3.2
Parent bin: Protein homeostasis > ubiquitin-proteasome system > membrane-associated protein degradation > chloroplast-associated protein degradation (CHLORAD)

Genes assigned to this bin (1):
- LOC104421361 (outer envelope protein 39, chloroplastic)
